DNA replication in Savagea serpentis

Class: Genetic information processing. Proteins placed by automatic annotation (unreviewed entries).

Member: ribonucleoside-diphosphate reductase (EC 1.17.4.1). Genes: IRY55_09030 (A0A8J7G3D9), IRY55_05070 (A0A8J7GA30), IRY55_09020 (A0A8J7GM56)
  a 2'-deoxyribonucleoside 5'-diphosphate + [thioredoxin]-disulfide + H2O = a ribonucleoside 5'-diphosphate + [thioredoxin]-dithiol [RHEA:23252]
